Glyoxylate cycle in Qipengyuania pelagi

Class: Carbohydrate metabolism. Proteins placed by automatic annotation (unreviewed entries).

Sub-pathway: (S)-malate from isocitrate
Step 2 of 2: malate synthase (EC 2.3.3.9). Genes: glcB (GRI47_02240, A0A844Y3P6)
  glyoxylate + acetyl-CoA + H2O = (S)-malate + CoA + H(+) [RHEA:18181]
